One subsystem of EMBL GEMs Natribacillus halophilus DSM 21771, a genome-scale metabolic model of Natribacillus halophilus DSM 21771: 3 reactions and 6 genes.
The model file names no subsystems; reactions are grouped by the subsystem or pathway that their identifiers have in BiGG, VMH, KEGG or MetaCyc, so a group may be only a fragment of its pathway.

- D-Glyceraldehyde + H+ + Nicotinamide adenine dinucleotide phosphate - reduced => Glycerol + Nicotinamide adenine dinucleotide phosphate in the cytosol. Alcohol dehydrogenase  glycerol  NADP (EC 1.1.1.72), encoded by WP_090399148.1 or WP_090399151.1.
- ATP + Dihydroxyacetone => ADP + Dihydroxyacetone phosphate + H+ in the cytosol. Dihydroxyacetone kinase (EC 2.7.1.29), encoded by WP_090396152.1.
- D-Glyceraldehyde + H2O + Nicotinamide adenine dinucleotide => (R)-Glycerate + 2 H+ + Nicotinamide adenine dinucleotide - reduced in the cytosol. D-Glyceraldehyde dehydrogenase (EC 1.2.1.3), encoded by WP_090395893.1 or WP_090396027.1 or WP_090397638.1.

Subsystem: Glycerolipid metabolism